Organism: Pseudomonas linyingensis. Proteins placed by automatic annotation (unreviewed entries).

Sub-pathway: XMP from IMP
Step 1 of 1: IMP dehydrogenase (EC 1.1.1.205). Genes: guaB (SAMN05216201_107135, A0A1H6Y2V6)
  IMP + NAD(+) + H2O = XMP + NADH + H(+) [RHEA:11708]

Pathway: XMP biosynthesis via de novo pathway (purine metabolism) in Pseudomonas linyingensis.
